Organism: Tripterygium wilfordii
Source: MapMan bin assignment (PLAZA 5.0)

Genes assigned to this bin (2):
- TWI38G1933
- TWI63G1683

MapMan bin: Photosynthesis > photophosphorylation > chlororespiration > non-heme diiron quinol oxidase (PTOX)
Identifier: 1.1.8.2
Parent bin: Photosynthesis > photophosphorylation > chlororespiration
